Siroheme biosynthesis in Segetibacter aerophilus

Class: Porphyrin-containing compound metabolism. Proteins placed by automatic annotation (unreviewed entries).

Sub-pathway: sirohydrochlorin from precorrin-2
Step 1 of 1: precorrin-2 dehydrogenase (EC 1.3.1.76). Genes: SAE01_29300 (A0A512BER7)
  precorrin-2 + NAD(+) = sirohydrochlorin + NADH + 2 H(+) [RHEA:15613]
